Organism: Diplocarpon coronariae. Proteins placed by automatic annotation (unreviewed entries).

Sub-pathway: XMP from IMP
Step 1 of 1: IMP dehydrogenase (EC 1.1.1.205). Genes: B2J93_4105 (A0A218ZBA8)
  IMP + NAD(+) + H2O = XMP + NADH + H(+) [RHEA:11708]

Pathway: XMP biosynthesis via de novo pathway (purine metabolism) in Diplocarpon coronariae.
